One subsystem of Path2Models BMID000000141080, a genome-scale metabolic model of Picrophilus torridus (strain ATCC 700027 / DSM 9790 / JCM 10055 / NBRC 100828): 5 reactions and 6 genes.
The model assigns no subsystems; reactions are grouped by the KEGG pathway of their KEGG reaction, so a group may be only a fragment of its pathway. Arrows are two-way because the pipeline did not curate directions.

reaction | equation | compartment | EC | gene rule | PMID
5,10-Methylenetetrahydrofolate:glycine hydroxymethyltransferase | (6R)-5,10-methylenetetrahydrofolate + H2O + glycine ⇌ L-serine + (6S)-5,6,7,8-tetrahydrofolate | intracellular | 2.1.2.1 | PTO0611 or PTO0858 or PTO0503 | -
(5-Glutamyl)-peptide:amino-acid 5-glutamyltransferase | H2O + gamma-Glutamyl-beta-cyanoalanine ⇌ H(+) + 3-cyano-L-alaninate + L-glutamate | intracellular | 2.3.2.2 | PTO1185 | -
gamma-Glutamyl-beta-aminopropiononitrile amidohydrolase | H2O + gamma-glutamyl-beta-aminopropiononitrile ⇌ β-aminopropionitrile + L-glutamate | intracellular | 2.3.2.2 | PTO1185 | -
L-Asparagine amidohydrolase | NH4(+) + L-aspartate(1-) ⇌ L-asparagine zwitterion + H2O | intracellular | 3.5.1.1, 3.5.1.38, 3.5.5.4 | PTO0425 or PTO1047 | -
L-aspartate:ammonia ligase (AMP-forming) | H(+) + diphosphate(3-) + AMP + L-asparagine zwitterion ⇌ NH4(+) + ATP + L-aspartate(1-) | intracellular | 6.3.1.1, 6.3.5.4 | PTO0425 or PTO1047 | -

Genes: PTO0425, PTO1047, PTO0611, PTO0858, PTO0503, PTO1185

Subsystem: Cyanoamino acid metabolism